A KEGG organism pathway
Organism: Blastococcus montanus (Prokaryotes > Bacteria > Actinomycetota > Blastococcus)
Projected from a reference pathway through KEGG orthologs, so not all of it need apply to this organism.
Only part of this genome's gene assignments is listed here.

[Reaction sequence 1]
Step 1: Phosphoenolpyruvate + CO2 => Oxaloacetate. Orthophosphate + Oxaloacetate <=> H2O + Phosphoenolpyruvate + CO2 (R00345, EC 4.1.1.31). Catalysed by phosphoenolpyruvate carboxylase: ppc (ABDB74_03030).
Step 2: Oxaloacetate => (S)-Malate. (S)-Malate + NAD+ <=> Oxaloacetate + NADH + H+ (R00342, EC 1.1.1.37). Catalysed by malate dehydrogenase: mdh (ABDB74_17640).

[Reaction sequence 2 (genes listed for only part of it)]
Step 1: CO2 + D-Ribulose 1,5-bisphosphate => 3-Phospho-D-glycerate. Reaction R00024.
Step 2: 3-Phospho-D-glycerate => 3-Phospho-D-glyceroyl phosphate. Reaction R01512.
Step 3: 3-Phospho-D-glyceroyl phosphate => D-Glyceraldehyde 3-phosphate. D-Glyceraldehyde 3-phosphate + Orthophosphate + NAD+ <=> 3-Phospho-D-glyceroyl phosphate + NADH + H+ (R01061, EC 1.2.1.12). Catalysed by glyceraldehyde 3-phosphate dehydrogenase (phosphorylating): gap (ABDB74_12770).
Step 4: D-Glyceraldehyde 3-phosphate <=> Glycerone phosphate (R01015, EC 5.3.1.1). Catalysed by triosephosphate isomerase (TIM): tpiA (ABDB74_12760).
Step 5: D-Glyceraldehyde 3-phosphate + Glycerone phosphate => D-Fructose 1,6-bisphosphate. D-Fructose 1,6-bisphosphate <=> Glycerone phosphate + D-Glyceraldehyde 3-phosphate (R01068, EC 4.1.2.13). Catalysed by fructose-bisphosphate aldolase, class II: fbaA (ABDB74_19190).
Step 6: D-Fructose 1,6-bisphosphate => D-Fructose 6-phosphate. D-Fructose 1,6-bisphosphate + H2O <=> D-Fructose 6-phosphate + Orthophosphate (R00762, EC 3.1.3.11). Catalysed by fructose-1,6-bisphosphatase II: glpX (ABDB74_03840).
Step 7: D-Fructose 6-phosphate + D-Glyceraldehyde 3-phosphate <=> D-Erythrose 4-phosphate + D-Xylulose 5-phosphate (R01067, EC 2.2.1.1). Catalysed by transketolase: tkt (ABDB74_12715).
Step 8: D-Erythrose 4-phosphate + Glycerone phosphate => Sedoheptulose 1,7-bisphosphate. Sedoheptulose 1,7-bisphosphate <=> Glycerone phosphate + D-Erythrose 4-phosphate (R01829, EC 4.1.2.13). Catalysed by fructose-bisphosphate aldolase, class II: fbaA.
Step 9: From the product of step 7: D-Erythrose 4-phosphate + D-Fructose 6-phosphate => Sedoheptulose 7-phosphate + D-Glyceraldehyde 3-phosphate. Reaction R08575.
Step 10: From the product of step 8: Sedoheptulose 1,7-bisphosphate => Sedoheptulose 7-phosphate. Reaction R01845.
Step 11: Sedoheptulose 7-phosphate + D-Glyceraldehyde 3-phosphate <=> D-Ribose 5-phosphate + D-Xylulose 5-phosphate (R01641, EC 2.2.1.1). Catalysed by transketolase: tkt.
Step 12: D-Ribose 5-phosphate => D-Ribulose 5-phosphate. Reaction R01056.
Step 13: From the product of step 11: D-Xylulose 5-phosphate => D-Ribulose 5-phosphate. D-Ribulose 5-phosphate <=> D-Xylulose 5-phosphate (R01529, EC 5.1.3.1). Catalysed by ribulose-phosphate 3-epimerase: rpe (ABDB74_08695).
Step 14: D-Ribulose 5-phosphate => D-Ribulose 1,5-bisphosphate. Reaction R01523.

[Further reactions]
Pyruvate => Phosphoenolpyruvate. ATP + Pyruvate + Orthophosphate <=> AMP + Phosphoenolpyruvate + Diphosphate (R00206, EC 2.7.9.1). Catalysed by pyruvate, orthophosphate dikinase: ABDB74_10090.

Name of this pathway: Carbon fixation in photosynthetic organisms - Blastococcus montanus
KEGG pathway bmon00710
Class: Metabolism > Energy metabolism

[Modules complete in this genome]
CAM (Crassulacean acid metabolism), dark (M00168)
